Tryptophan metabolism - Mycosarcoma maydis
KEGG pathway uma00380
Organism: Mycosarcoma maydis (Eukaryotes > Fungi > Basidiomycetes > Ustilaginomycetes)
Genes are placed on KEGG's reference pathway by orthology. The organism may not use every step.
Only part of this genome's gene assignments is listed here.
Class: Metabolism > Amino acid metabolism

Tryptophan metabolism, tryptophan => kynurenine => 2-aminomuconate (module M00038, partly present):
(1) L-Tryptophan => L-Formylkynurenine. L-Tryptophan + Oxygen <=> L-Formylkynurenine (R00678, EC 1.13.11.52). Catalysed by indoleamine 2,3-dioxygenase: UMAG_03728.
(2) L-Formylkynurenine => L-Kynurenine. Reaction R01959.
(3) L-Kynurenine => 3-Hydroxy-L-kynurenine. Reaction R01960.
(4) 3-Hydroxy-L-kynurenine => 3-Hydroxyanthranilate. 3-Hydroxy-L-kynurenine + H2O <=> 3-Hydroxyanthranilate + L-Alanine (R02668, EC 3.7.1.3). Catalysed by kynureninase: UMAG_04846.
(5) 3-Hydroxyanthranilate => 2-Amino-3-carboxymuconate semialdehyde. 3-Hydroxyanthranilate + Oxygen <=> 2-Amino-3-carboxymuconate semialdehyde (R02665, EC 1.13.11.6). Catalysed by 3-hydroxyanthranilate 3,4-dioxygenase: UMAG_05606.
(6) 2-Amino-3-carboxymuconate semialdehyde => 2-Aminomuconate semialdehyde. 2-Amino-3-carboxymuconate semialdehyde <=> 2-Aminomuconate semialdehyde + CO2 (R04323, EC 4.1.1.45). Catalysed by aminocarboxymuconate-semialdehyde decarboxylase: UMAG_11152.
(7) 2-Aminomuconate semialdehyde => 2-Aminomuconate. Reaction R03889.

Further reactions:
- 5-Hydroxy-L-tryptophan => Serotonin. 5-Hydroxy-L-tryptophan <=> Serotonin + CO2 (R02701, EC 4.1.1.28). Catalysed by aromatic-L-amino-acid/L-tryptophan decarboxylase: UMAG_06083.
- L-Tryptophan => Tryptamine. L-Tryptophan <=> Tryptamine + CO2 (R00685, EC 4.1.1.105, 4.1.1.28). Catalysed by aromatic-L-amino-acid/L-tryptophan decarboxylase: UMAG_06083.
- 3-Hydroxyanthranilate => Cinnavalininate. 2 3-Hydroxyanthranilate + 4 Oxygen <=> Cinnavalininate + 2 Superoxide + 2 Hydrogen peroxide + 2 H+ (R02670, EC 1.11.1.21). Catalysed by catalase-peroxidase: UMAG_11067.
- Indole-3-acetaldehyde => Indole-3-acetate. Indole-3-acetaldehyde + NAD+ + H2O <=> Indole-3-acetate + NADH + H+ (R02678, EC 1.2.1.3). Catalysed by aldehyde dehydrogenase (NAD+): UMAG_02508, UMAG_03523, UMAG_10596, UMAG_11241; aldehyde dehydrogenase family 7 member A1: UMAG_03665.
- (Indol-3-yl)acetamide => Indole-3-acetate. (Indol-3-yl)acetamide + H2O <=> Indole-3-acetate + Ammonia (R03096, EC 3.5.1.4). Catalysed by amidase: UMAG_00011, UMAG_03417, UMAG_06043, UMAG_10207.
- L-Tryptophan => Indolepyruvate. L-Tryptophan + 2-Oxoglutarate <=> Indolepyruvate + L-Glutamate (R00684, EC 2.6.1.27). Catalysed by tryptophan aminotransferase: UMAG_01804, UMAG_03538.
- L-Formylkynurenine => Formylanthranilate. L-Formylkynurenine + H2O <=> Formylanthranilate + L-Alanine (R03936, EC 3.7.1.3). Catalysed by kynureninase: UMAG_04846.
- L-Kynurenine => Anthranilate. L-Kynurenine + H2O <=> Anthranilate + L-Alanine (R00987, EC 3.7.1.3). Catalysed by kynureninase: UMAG_04846.
- L-Kynurenine => 4-(2-Aminophenyl)-2,4-dioxobutanoate. L-Kynurenine + 2-Oxoglutarate <=> 4-(2-Aminophenyl)-2,4-dioxobutanoate + L-Glutamate (R01956, EC 2.6.1.7). Catalysed by kynurenine aminotransferase: UMAG_10703.
- 3-Hydroxy-L-kynurenine => 4-(2-Amino-3-hydroxyphenyl)-2,4-dioxobutanoate. 3-Hydroxy-L-kynurenine + 2-Oxoglutarate <=> 4-(2-Amino-3-hydroxyphenyl)-2,4-dioxobutanoate + L-Glutamate (R04171, EC 2.6.1.7). Catalysed by kynurenine aminotransferase: UMAG_10703.
- 3-Hydroxykynurenamine => 4,8-Dihydroxyquinoline. 3-Hydroxykynurenamine + Oxygen <=> 4,8-Dihydroxyquinoline + Ammonia + Hydrogen peroxide (R04907, EC 1.4.3.4). Catalysed by monoamine oxidase: UMAG_05423.
- 2-Oxoadipate => Glutaryl-CoA. 2-Oxoadipate + CoA + NAD+ <=> Glutaryl-CoA + CO2 + NADH + H+ (R01933, EC 1.2.1.-). Catalysed by dihydrolipoyl dehydrogenase: UMAG_02461; 2-oxoglutarate dehydrogenase E2 component (dihydrolipoamide succinyltransferase): UMAG_10804.
- Glutaryl-CoA => Crotonoyl-CoA. Glutaryl-CoA + Electron-transferring flavoprotein <=> Crotonoyl-CoA + Reduced electron-transferring flavoprotein + CO2 (R02488, EC 1.3.8.6). Catalysed by glutaryl-CoA dehydrogenase: UMAG_01335.
- Crotonoyl-CoA => (S)-3-Hydroxybutanoyl-CoA. (S)-3-Hydroxybutanoyl-CoA <=> Crotonoyl-CoA + H2O (R03026, EC 4.2.1.17). Catalysed by enoyl-CoA hydratase: UMAG_11556.
- (S)-3-Hydroxybutanoyl-CoA => Acetoacetyl-CoA. (S)-3-Hydroxybutanoyl-CoA + NAD+ <=> Acetoacetyl-CoA + NADH + H+ (R01975, EC 1.1.1.35). Catalysed by 3-hydroxyacyl-CoA dehydrogenase: UMAG_01099.
- Acetoacetyl-CoA => Acetyl-CoA. 2 Acetyl-CoA <=> CoA + Acetoacetyl-CoA (R00238, EC 2.3.1.9). Catalysed by acetyl-CoA C-acetyltransferase: UMAG_03571.
- 5-Hydroxy-L-tryptophan => 5-Hydroxyindolepyruvate. 5-Hydroxy-L-tryptophan + 2-Oxoglutarate <=> 5-Hydroxyindolepyruvate + L-Glutamate (R02700, EC 2.6.1.27). Catalysed by tryptophan aminotransferase: UMAG_01804, UMAG_03538.
- 5-Hydroxy-L-tryptophan => 5-Hydroxy-N-formylkynurenine. 5-Hydroxy-L-tryptophan + Oxygen <=> 5-Hydroxy-N-formylkynurenine (R02702, EC 1.13.11.52). Catalysed by indoleamine 2,3-dioxygenase: UMAG_03728.
- 5-Hydroxykynurenine => 5-Hydroxykynurenamine. 5-Hydroxykynurenamine + CO2 <=> 5-Hydroxykynurenine (R04909, EC 4.1.1.28). Catalysed by aromatic-L-amino-acid/L-tryptophan decarboxylase: UMAG_06083.
- 5-Hydroxykynurenamine => 4,6-Dihydroxyquinoline. 5-Hydroxykynurenamine + H2O + Oxygen <=> 4,6-Dihydroxyquinoline + Ammonia + Hydrogen peroxide + H2O (R04908, EC 1.4.3.4). Catalysed by monoamine oxidase: UMAG_05423.
- Serotonin => 5-Hydroxyindoleacetaldehyde. Serotonin + H2O + Oxygen <=> 5-Hydroxyindoleacetaldehyde + Ammonia + Hydrogen peroxide (R02908, EC 1.4.3.4). Catalysed by monoamine oxidase: UMAG_05423.
- 5-Hydroxyindoleacetaldehyde => 5-Hydroxyindoleacetate. 5-Hydroxyindoleacetaldehyde + NAD+ + H2O <=> 5-Hydroxyindoleacetate + H+ + NADH (R04903, EC 1.2.1.3). Catalysed by aldehyde dehydrogenase (NAD+): UMAG_02508, UMAG_03523, UMAG_10596, UMAG_11241; aldehyde dehydrogenase family 7 member A1: UMAG_03665.
- Serotonin => Formyl-5-hydroxykynurenamine. Serotonin + Oxygen <=> Formyl-5-hydroxykynurenamine (R02909, EC 1.13.11.52). Catalysed by indoleamine 2,3-dioxygenase: UMAG_03728.
- Melatonin => Formyl-N-acetyl-5-methoxykynurenamine. Melatonin + Oxygen <=> Formyl-N-acetyl-5-methoxykynurenamine (R03628, EC 1.13.11.52). Catalysed by indoleamine 2,3-dioxygenase: UMAG_03728.
- Tryptamine => Indole-3-acetaldehyde. Tryptamine + H2O + Oxygen <=> Indole-3-acetaldehyde + Ammonia + Hydrogen peroxide (R02173, EC 1.4.3.4). Catalysed by monoamine oxidase: UMAG_05423.
